Organism: Petunia inflata
Source: PlantRegMap (part 6 of 7)
Method: promoter scan with the factor's binding motif, no further support

Genes with the motif in their promoter, continued:
Peinf101Scf01633g08026, Peinf101Scf01633g08029, Peinf101Scf01633g09044, Peinf101Scf01633g09046, Peinf101Scf01633g10028, Peinf101Scf01633g10030, Peinf101Scf01633g10032, Peinf101Scf01633g10037, Peinf101Scf01633g11008, Peinf101Scf01633g11052, Peinf101Scf01633g11065, Peinf101Scf01633g11070, Peinf101Scf01642g01002, Peinf101Scf01642g01025, Peinf101Scf01642g01026, Peinf101Scf01642g02012, Peinf101Scf01642g02013, Peinf101Scf01642g02023, Peinf101Scf01642g03012, Peinf101Scf01642g04013, Peinf101Scf01642g05024, Peinf101Scf01645g00011, Peinf101Scf01645g01031, Peinf101Scf01645g01044, Peinf101Scf01645g01045,
Peinf101Scf01646g00003, Peinf101Scf01648g01010, Peinf101Scf01648g01013, Peinf101Scf01648g03014, Peinf101Scf01648g04003, Peinf101Scf01648g05014, Peinf101Scf01648g05024, Peinf101Scf01648g06002, Peinf101Scf01648g06018, Peinf101Scf01648g06021, Peinf101Scf01652g00021, Peinf101Scf01658g01013, Peinf101Scf01659g00014, Peinf101Scf01659g00015, Peinf101Scf01659g01017, Peinf101Scf01662g02017, Peinf101Scf01662g03013, Peinf101Scf01663g01021, Peinf101Scf01663g01024, Peinf101Scf01663g01026, Peinf101Scf01666g00015, Peinf101Scf01666g01017, Peinf101Scf01666g01019, Peinf101Scf01666g02003, Peinf101Scf01666g02028,
Peinf101Scf01666g04017, Peinf101Scf01666t02001, Peinf101Scf01668g00006, Peinf101Scf01668g00016, Peinf101Scf01668g00019, Peinf101Scf01668g00021, Peinf101Scf01670g01022, Peinf101Scf01670g01023, Peinf101Scf01670g02006, Peinf101Scf01670g02009, Peinf101Scf01670g02016, Peinf101Scf01671g03030, Peinf101Scf01671g03031, Peinf101Scf01671g03033, Peinf101Scf01671g03034, Peinf101Scf01673g00011, Peinf101Scf01673g00015, Peinf101Scf01673g02011, Peinf101Scf01673g04013, Peinf101Scf01673g05013, Peinf101Scf01674g00019, Peinf101Scf01674g02024, Peinf101Scf01674g02025, Peinf101Scf01676g01016, Peinf101Scf01676g02009,
Peinf101Scf01676g02019, Peinf101Scf01676g02020, Peinf101Scf01678g01009, Peinf101Scf01684g00011, Peinf101Scf01687g00004, Peinf101Scf01687g00005, Peinf101Scf01688g01001, Peinf101Scf01688g02003, Peinf101Scf01688g02004, Peinf101Scf01688g02039, Peinf101Scf01689g00014, Peinf101Scf01689g00019, Peinf101Scf01693g01003, Peinf101Scf01693g01009, Peinf101Scf01699g00020, Peinf101Scf01701g00002, Peinf101Scf01701g02008, Peinf101Scf01701g02021, Peinf101Scf01701g02028, Peinf101Scf01701g04001, Peinf101Scf01701g04026, Peinf101Scf01701g04033, Peinf101Scf01703g00005, Peinf101Scf01703g00013, Peinf101Scf01703g01003,
Peinf101Scf01703g01019, Peinf101Scf01705g00002, Peinf101Scf01706g01004, Peinf101Scf01707g00004, Peinf101Scf01709g00007, Peinf101Scf01709g01015, Peinf101Scf01710g00014, Peinf101Scf01710g00015, Peinf101Scf01717g00009, Peinf101Scf01717g02009, Peinf101Scf01720g01010, Peinf101Scf01720g01014, Peinf101Scf01724g00011, Peinf101Scf01724g02034, Peinf101Scf01724g03008, Peinf101Scf01724g03024, Peinf101Scf01724g03027, Peinf101Scf01724g04009, Peinf101Scf01724g05016, Peinf101Scf01724g05019, Peinf101Scf01724g05020, Peinf101Scf01725g00002, Peinf101Scf01725g00035, Peinf101Scf01726g01009, Peinf101Scf01730g00022,
Peinf101Scf01730g00033, Peinf101Scf01730g00040, Peinf101Scf01732g03001, Peinf101Scf01733g01015, Peinf101Scf01734g00029, Peinf101Scf01734g01030, Peinf101Scf01734g02014, Peinf101Scf01734g02028, Peinf101Scf01734g03037, Peinf101Scf01734g03041, Peinf101Scf01734g04040, Peinf101Scf01734g04041, Peinf101Scf01734g04044, Peinf101Scf01734g05021, Peinf101Scf01734g05023, Peinf101Scf01734g05025, Peinf101Scf01734g06007, Peinf101Scf01734g06016, Peinf101Scf01734g06041, Peinf101Scf01734g06048, Peinf101Scf01734g06052, Peinf101Scf01734g06055, Peinf101Scf01735g00011, Peinf101Scf01737g03038, Peinf101Scf01738g04004,
Peinf101Scf01738g04011, Peinf101Scf01738g05010, Peinf101Scf01738g06002, Peinf101Scf01738g07012, Peinf101Scf01739g00011, Peinf101Scf01740g04015, Peinf101Scf01740g04017, Peinf101Scf01741g00011, Peinf101Scf01741g03014, Peinf101Scf01741g05005, Peinf101Scf01743g01009, Peinf101Scf01748g00021, Peinf101Scf01748g00023, Peinf101Scf01748g00029, Peinf101Scf01749g00003, Peinf101Scf01749g00010, Peinf101Scf01751g03004, Peinf101Scf01754g00011, Peinf101Scf01756g01027, Peinf101Scf01756g01034, Peinf101Scf01760g02036, Peinf101Scf01760t01001, Peinf101Scf01764g01009, Peinf101Scf01767g00009, Peinf101Scf01767g00010,
Peinf101Scf01767g01048, Peinf101Scf01770g00010, Peinf101Scf01770g01020, Peinf101Scf01772g02020, Peinf101Scf01775g00006, Peinf101Scf01775g00037, Peinf101Scf01775g01012, Peinf101Scf01775g01022, Peinf101Scf01775g01026, Peinf101Scf01775g02026, Peinf101Scf01775g02034, Peinf101Scf01775g02037, Peinf101Scf01775g03021, Peinf101Scf01775g04023, Peinf101Scf01775g04036, Peinf101Scf01775g05025, Peinf101Scf01775g06010, Peinf101Scf01775g06028, Peinf101Scf01775g06029, Peinf101Scf01775g07011, Peinf101Scf01775g08020, Peinf101Scf01775g10019, Peinf101Scf01775g10044, Peinf101Scf01775g10051, Peinf101Scf01775g10053,
Peinf101Scf01783g00004, Peinf101Scf01784g01001, Peinf101Scf01784g02023, Peinf101Scf01786g00009, Peinf101Scf01786g02024, Peinf101Scf01786g03025, Peinf101Scf01786g04006, Peinf101Scf01786g04019, Peinf101Scf01786g05031, Peinf101Scf01786g05032, Peinf101Scf01786g07036, Peinf101Scf01786g08007, Peinf101Scf01786g08008, Peinf101Scf01786g08026, Peinf101Scf01786g09051, Peinf101Scf01786g09065, Peinf101Scf01786g09068, Peinf101Scf01786t02001, Peinf101Scf01786t05001, Peinf101Scf01788g00008, Peinf101Scf01790g01024, Peinf101Scf01790g01037, Peinf101Scf01790g01038, Peinf101Scf01793g00007, Peinf101Scf01794g01009,
Peinf101Scf01794g03001, Peinf101Scf01794g03019, Peinf101Scf01794g05022, Peinf101Scf01794g05027, Peinf101Scf01794g05028, Peinf101Scf01794g06014, Peinf101Scf01794g06016, Peinf101Scf01794g14006, Peinf101Scf01794g14018, Peinf101Scf01794g16014, Peinf101Scf01795g00008, Peinf101Scf01796g01004, Peinf101Scf01800g00001, Peinf101Scf01801g00015, Peinf101Scf01801g00018, Peinf101Scf01801g00020, Peinf101Scf01801g01022, Peinf101Scf01803g02002, Peinf101Scf01804g00023, Peinf101Scf01804g00027, Peinf101Scf01804g00028, Peinf101Scf01804g00029, Peinf101Scf01804g00032, Peinf101Scf01810g03014, Peinf101Scf01815g01003,
Peinf101Scf01815g01014, Peinf101Scf01815g01019, Peinf101Scf01815g02023, Peinf101Scf01820g02018, Peinf101Scf01820t01001, Peinf101Scf01822g00006, Peinf101Scf01822g01005, Peinf101Scf01822g04005, Peinf101Scf01822g05004, Peinf101Scf01822g06015, Peinf101Scf01822g06016, Peinf101Scf01822g06017, Peinf101Scf01822g07014, Peinf101Scf01824g00009, Peinf101Scf01826g00004, Peinf101Scf01830g00015, Peinf101Scf01832g00006, Peinf101Scf01833g01006, Peinf101Scf01833g01031, Peinf101Scf01836g00014, Peinf101Scf01836g03016, Peinf101Scf01836g03019, Peinf101Scf01836g06018, Peinf101Scf01836g07020, Peinf101Scf01836g08005,
Peinf101Scf01836g09005, Peinf101Scf01836g09022, Peinf101Scf01836g09030, Peinf101Scf01836g10001, Peinf101Scf01840g00003, Peinf101Scf01844g00029, Peinf101Scf01844g00035, Peinf101Scf01844g00042, Peinf101Scf01844g02001, Peinf101Scf01844g04021, Peinf101Scf01844g05030, Peinf101Scf01844g08024, Peinf101Scf01844g09009, Peinf101Scf01844g09014, Peinf101Scf01844g09025, Peinf101Scf01844g09028, Peinf101Scf01844t00001, Peinf101Scf01847g00012, Peinf101Scf01848g00026, Peinf101Scf01848g00028, Peinf101Scf01848g00034, Peinf101Scf01849g01006, Peinf101Scf01850g00018, Peinf101Scf01850g01002, Peinf101Scf01850g03020,
Peinf101Scf01851g00010, Peinf101Scf01851g00013, Peinf101Scf01851g00028, Peinf101Scf01851g00029, Peinf101Scf01851g00042, Peinf101Scf01853g00003, Peinf101Scf01853g00008, Peinf101Scf01853g00036, Peinf101Scf01853g01018, Peinf101Scf01853g02014, Peinf101Scf01853g03037, Peinf101Scf01853g04018, Peinf101Scf01853g04019, Peinf101Scf01853g07007, Peinf101Scf01853g07032, Peinf101Scf01853g07051, Peinf101Scf01854g01015, Peinf101Scf01857g00006, Peinf101Scf01858g02029, Peinf101Scf01861g00002, Peinf101Scf01861g00011, Peinf101Scf01861t00001, Peinf101Scf01862g00031, Peinf101Scf01862g03026, Peinf101Scf01862g04007,
Peinf101Scf01862g04028, Peinf101Scf01863g00014, Peinf101Scf01863g00020, Peinf101Scf01875g01010, Peinf101Scf01875g04015, Peinf101Scf01878t01001, Peinf101Scf01883g00017, Peinf101Scf01886g02007, Peinf101Scf01886g03013, Peinf101Scf01886g03014, Peinf101Scf01886t02001, Peinf101Scf01887g00014, Peinf101Scf01889g01005, Peinf101Scf01889g01035, Peinf101Scf01889g01045, Peinf101Scf01889g01052, Peinf101Scf01889g01054, Peinf101Scf01889g02006, Peinf101Scf01889g02032, Peinf101Scf01889g02034, Peinf101Scf01889g02040, Peinf101Scf01889g02043, Peinf101Scf01889g03035, Peinf101Scf01889g04010, Peinf101Scf01889g04030,
Peinf101Scf01889g04043, Peinf101Scf01889g05006, Peinf101Scf01889g05036, Peinf101Scf01889g05042, Peinf101Scf01889g06011, Peinf101Scf01889g06012, Peinf101Scf01889g06031, Peinf101Scf01889g06035, Peinf101Scf01889g07020, Peinf101Scf01889g07036, Peinf101Scf01889g07042, Peinf101Scf01889g07046, Peinf101Scf01889g07053, Peinf101Scf01889g09009, Peinf101Scf01889g10024, Peinf101Scf01889g10032, Peinf101Scf01889g11032, Peinf101Scf01889g12007, Peinf101Scf01889g12026, Peinf101Scf01889g12039, Peinf101Scf01889g12042, Peinf101Scf01889g13043, Peinf101Scf01889g13047, Peinf101Scf01889g13056, Peinf101Scf01889g14022,
Peinf101Scf01889g14052, Peinf101Scf01889g15034, Peinf101Scf01889g16007, Peinf101Scf01889g16028, Peinf101Scf01889g16029, Peinf101Scf01889g17040, Peinf101Scf01889g17041, Peinf101Scf01889g17047, Peinf101Scf01889g17053, Peinf101Scf01889g17054, Peinf101Scf01892g00004, Peinf101Scf01892g00015, Peinf101Scf01892g00017, Peinf101Scf01893g00024, Peinf101Scf01893g00028, Peinf101Scf01894g00001, Peinf101Scf01894g00006, Peinf101Scf01900g00002, Peinf101Scf01903g00015, Peinf101Scf01913g00005, Peinf101Scf01914g00003, Peinf101Scf01914g00010, Peinf101Scf01919g00008, Peinf101Scf01920g00001, Peinf101Scf01920g00013,
Peinf101Scf01921g00008, Peinf101Scf01932g00003, Peinf101Scf01932g00020, Peinf101Scf01932g03021, Peinf101Scf01932t01001, Peinf101Scf01933g01008, Peinf101Scf01933g01025, Peinf101Scf01933g01027, Peinf101Scf01933g03011, Peinf101Scf01933g03017, Peinf101Scf01933g04003, Peinf101Scf01933g06022, Peinf101Scf01933g06027, Peinf101Scf01933g06029, Peinf101Scf01934g00008, Peinf101Scf01938g01006, Peinf101Scf01938g04022, Peinf101Scf01940g00003, Peinf101Scf01940g00015, Peinf101Scf01940g00016, Peinf101Scf01941g01034, Peinf101Scf01943g00017, Peinf101Scf01943g00020, Peinf101Scf01945g03019, Peinf101Scf01945g06009,
Peinf101Scf01945g09001, Peinf101Scf01947g01047, Peinf101Scf01947g01053, Peinf101Scf01947g01054, Peinf101Scf01947g01056, Peinf101Scf01947g01057, Peinf101Scf01955g00001, Peinf101Scf01957g00011, Peinf101Scf01960g00032, Peinf101Scf01961g00026, Peinf101Scf01961g00028, Peinf101Scf01961g01032, Peinf101Scf01964g00022, Peinf101Scf01964g01034, Peinf101Scf01964g01035, Peinf101Scf01964g01038, Peinf101Scf01964g01039, Peinf101Scf01964g01043, Peinf101Scf01969g00018, Peinf101Scf01969g00031, Peinf101Scf01969g00032, Peinf101Scf01969g02031, Peinf101Scf01969g02038, Peinf101Scf01969g03030, Peinf101Scf01969g04026,
Peinf101Scf01969g05004, Peinf101Scf01969g05036, Peinf101Scf01969g05037, Peinf101Scf01969g05045, Peinf101Scf01969g06037, Peinf101Scf01969g06038, Peinf101Scf01969t04001, Peinf101Scf01969t05001, Peinf101Scf01973g01002, Peinf101Scf01974g00010, Peinf101Scf01976g01013, Peinf101Scf01980g00017, Peinf101Scf01981g00026, Peinf101Scf01982g02003, Peinf101Scf01982g05012, Peinf101Scf01985g02016, Peinf101Scf01988g03004, Peinf101Scf01988g03012, Peinf101Scf01991g00001, Peinf101Scf01995g00001, Peinf101Scf01996g00019, Peinf101Scf01996g01037, Peinf101Scf01997g00005, Peinf101Scf01997g01010, Peinf101Scf01997g03024,
Peinf101Scf01997g03032, Peinf101Scf02006g00003, Peinf101Scf02006g00014, Peinf101Scf02008g00028, Peinf101Scf02008g00037, Peinf101Scf02008g01026, Peinf101Scf02008g01029, Peinf101Scf02008g02013, Peinf101Scf02008g02031, Peinf101Scf02008g02035, Peinf101Scf02008g03008, Peinf101Scf02008g03022, Peinf101Scf02008g04022, Peinf101Scf02008g05002, Peinf101Scf02008g05008, Peinf101Scf02008g05020, Peinf101Scf02008g05047, Peinf101Scf02008g05051, Peinf101Scf02008g05057, Peinf101Scf02015g00023, Peinf101Scf02016g00005, Peinf101Scf02016g00007, Peinf101Scf02016g02003, Peinf101Scf02016g03012, Peinf101Scf02016g03039,
Peinf101Scf02016g03040, Peinf101Scf02016g03050, Peinf101Scf02016g04023, Peinf101Scf02016g04026, Peinf101Scf02016g05006, Peinf101Scf02016g05037, Peinf101Scf02017g00017, Peinf101Scf02017g01058, Peinf101Scf02017g01062, Peinf101Scf02017g01066, Peinf101Scf02017g01069, Peinf101Scf02017g01070, Peinf101Scf02018g00018, Peinf101Scf02026g01010, Peinf101Scf02027g00014, Peinf101Scf02030g00008, Peinf101Scf02030g02015, Peinf101Scf02030g02017, Peinf101Scf02030g03014, Peinf101Scf02030g03016, Peinf101Scf02030g04010, Peinf101Scf02030g07013, Peinf101Scf02030g07014, Peinf101Scf02030g08034, Peinf101Scf02030g08045,
Peinf101Scf02032g00009, Peinf101Scf02037g01001, Peinf101Scf02041g00010, Peinf101Scf02042g00041, Peinf101Scf02043g00013, Peinf101Scf02046g00011, Peinf101Scf02046g00012, Peinf101Scf02048g00003, Peinf101Scf02052g00016, Peinf101Scf02052g00020, Peinf101Scf02052g00023, Peinf101Scf02053g00014, Peinf101Scf02053g00015, Peinf101Scf02054g00002, Peinf101Scf02060g00005, Peinf101Scf02062g00006, Peinf101Scf02062g00014, Peinf101Scf02062g00040, Peinf101Scf02063g00010, Peinf101Scf02070g00001, Peinf101Scf02073g00021, Peinf101Scf02073g01022, Peinf101Scf02073g02020, Peinf101Scf02085g03007, Peinf101Scf02085g05006,
Peinf101Scf02087g00008, Peinf101Scf02089g01011, Peinf101Scf02089g01019, Peinf101Scf02089g01026, Peinf101Scf02089g01033, Peinf101Scf02089g01038, Peinf101Scf02089g02012, Peinf101Scf02089g02014, Peinf101Scf02089g02020, Peinf101Scf02089g02026, Peinf101Scf02089g02028, Peinf101Scf02089g02033, Peinf101Scf02091g01026, Peinf101Scf02091g01036, Peinf101Scf02092g00004, Peinf101Scf02092g00021, Peinf101Scf02092g00028, Peinf101Scf02092g01004, Peinf101Scf02092g02027, Peinf101Scf02092g02029, Peinf101Scf02092g02031, Peinf101Scf02092g02032, Peinf101Scf02093g00007, Peinf101Scf02093g02004, Peinf101Scf02093g03016,
Peinf101Scf02093g03017, Peinf101Scf02102g00013, Peinf101Scf02103g00001, Peinf101Scf02103g00005, Peinf101Scf02105g01003, Peinf101Scf02106g00003, Peinf101Scf02106g00011, Peinf101Scf02107g00001, Peinf101Scf02107g00024, Peinf101Scf02107g01013, Peinf101Scf02107g01016, Peinf101Scf02107g02040, Peinf101Scf02107g02046, Peinf101Scf02107g02073, Peinf101Scf02108g00009, Peinf101Scf02109g00018, Peinf101Scf02115g00006, Peinf101Scf02115g00020, Peinf101Scf02115g00029, Peinf101Scf02115g00030, Peinf101Scf02118g00009, Peinf101Scf02122g00019, Peinf101Scf02122g00022, Peinf101Scf02122g00023, Peinf101Scf02122g01024,
Peinf101Scf02123g00017, Peinf101Scf02132g00010, Peinf101Scf02135g00019, Peinf101Scf02135g01011, Peinf101Scf02135g03007, Peinf101Scf02137g00057, Peinf101Scf02138g01007, Peinf101Scf02138g01025, Peinf101Scf02138g02008, Peinf101Scf02138g02013, Peinf101Scf02138g03032, Peinf101Scf02138g03034, Peinf101Scf02138g03040, Peinf101Scf02138g03051, Peinf101Scf02141g00009, Peinf101Scf02147g00004, Peinf101Scf02148g00018, Peinf101Scf02157g00004, Peinf101Scf02157g00016, Peinf101Scf02157g01004, Peinf101Scf02160g00007, Peinf101Scf02160g00028, Peinf101Scf02160g00045, Peinf101Scf02160g01026, Peinf101Scf02160g02012,
Peinf101Scf02160g03002, Peinf101Scf02160g03024, Peinf101Scf02160g03030, Peinf101Scf02160g05035, Peinf101Scf02160g05038, Peinf101Scf02160g05057, Peinf101Scf02160t02001, Peinf101Scf02160t05001, Peinf101Scf02161g00035, Peinf101Scf02161g00048, Peinf101Scf02166g00020, Peinf101Scf02167g00006, Peinf101Scf02168g01007, Peinf101Scf02168g03013, Peinf101Scf02171g00010, Peinf101Scf02172g00009, Peinf101Scf02175g00006, Peinf101Scf02177g00021, Peinf101Scf02178g00005, Peinf101Scf02184g00001, Peinf101Scf02187g03004, Peinf101Scf02187g03027, Peinf101Scf02187g03037, Peinf101Scf02190g00001, Peinf101Scf02190g00003,
Peinf101Scf02191g01002, Peinf101Scf02191g01020, Peinf101Scf02191g01025, Peinf101Scf02191g01043, Peinf101Scf02191g01050, Peinf101Scf02194g01016, Peinf101Scf02194g02007, Peinf101Scf02194t02001, Peinf101Scf02197g00004, Peinf101Scf02201t00001, Peinf101Scf02204g01002, Peinf101Scf02204g01011, Peinf101Scf02204g02010, Peinf101Scf02204g02016, Peinf101Scf02204g02017, Peinf101Scf02206g02013, Peinf101Scf02206g02020, Peinf101Scf02206g04002, Peinf101Scf02206g05006, Peinf101Scf02206g05019, Peinf101Scf02206g05025, Peinf101Scf02206g06026, Peinf101Scf02210g00002, Peinf101Scf02210g00010, Peinf101Scf02214g00001,
Peinf101Scf02215g00018, Peinf101Scf02215g00019, Peinf101Scf02215g00026, Peinf101Scf02215g01024, Peinf101Scf02216g00012, Peinf101Scf02217g00033, Peinf101Scf02217g00034, Peinf101Scf02220g00015, Peinf101Scf02224g00015, Peinf101Scf02225g00005, Peinf101Scf02227t00002, Peinf101Scf02234g00020, Peinf101Scf02234g00021, Peinf101Scf02234g00026, Peinf101Scf02235g07016, Peinf101Scf02239g00009, Peinf101Scf02239g00010, Peinf101Scf02242g00027, Peinf101Scf02242g01004, Peinf101Scf02242g01030, Peinf101Scf02242g02044, Peinf101Scf02242t02002, Peinf101Scf02246g00001, Peinf101Scf02246g00016, Peinf101Scf02246g01013,
Peinf101Scf02246g02002, Peinf101Scf02246g02030, Peinf101Scf02251g02001, Peinf101Scf02251g03024, Peinf101Scf02252g00002, Peinf101Scf02252g00004, Peinf101Scf02252g00013, Peinf101Scf02252t00001, Peinf101Scf02259g00016, Peinf101Scf02259t00001, Peinf101Scf02263g00002, Peinf101Scf02263g00009, Peinf101Scf02263g00012, Peinf101Scf02263g03006, Peinf101Scf02263g03015, Peinf101Scf02263g04001, Peinf101Scf02263g04005, Peinf101Scf02263g04022, Peinf101Scf02266g00017, Peinf101Scf02266g01030, Peinf101Scf02268g00011, Peinf101Scf02269g00020, Peinf101Scf02272g00006, Peinf101Scf02272g00012, Peinf101Scf02272g00033,
Peinf101Scf02272g00045, Peinf101Scf02279g01036, Peinf101Scf02279g02002, Peinf101Scf02279g02025, Peinf101Scf02279g02030, Peinf101Scf02279g03007, Peinf101Scf02279g03010, Peinf101Scf02279g04026, Peinf101Scf02279g04048, Peinf101Scf02279t03001, Peinf101Scf02279t04001, Peinf101Scf02279t04002, Peinf101Scf02288g04004, Peinf101Scf02288g04007, Peinf101Scf02290g00006, Peinf101Scf02292g00007, Peinf101Scf02292g02003, Peinf101Scf02292g02007, Peinf101Scf02292g03002, Peinf101Scf02292g03003, Peinf101Scf02296g00020, Peinf101Scf02312g01038, Peinf101Scf02312g01054, Peinf101Scf02312g01055, Peinf101Scf02312g01058,
Peinf101Scf02312g02018, Peinf101Scf02312g02032, Peinf101Scf02312g03020, Peinf101Scf02312g04015, Peinf101Scf02312g04048, Peinf101Scf02312g04065, Peinf101Scf02312t03002, Peinf101Scf02314g00006, Peinf101Scf02316g00001, Peinf101Scf02317g00012, Peinf101Scf02317g00046, Peinf101Scf02317g00058, Peinf101Scf02317g00060, Peinf101Scf02317g00066, Peinf101Scf02318g00040, Peinf101Scf02318g00041, Peinf101Scf02318g00046, Peinf101Scf02318g00048, Peinf101Scf02318g01025, Peinf101Scf02318g01038, Peinf101Scf02318g01045, Peinf101Scf02318g02027, Peinf101Scf02318g02056, Peinf101Scf02318g03006, Peinf101Scf02318g03009,
Peinf101Scf02318g03012, Peinf101Scf02318g03015, Peinf101Scf02318g03030, Peinf101Scf02318g04010, Peinf101Scf02318g04031, Peinf101Scf02318g04036, Peinf101Scf02318g05021, Peinf101Scf02318g05022, Peinf101Scf02318g05028, Peinf101Scf02318g05032, Peinf101Scf02318g06027, Peinf101Scf02318g06037, Peinf101Scf02318g06041, Peinf101Scf02318g07039, Peinf101Scf02318g07040, Peinf101Scf02318g08005, Peinf101Scf02318g08032, Peinf101Scf02318g08038, Peinf101Scf02318g09007, Peinf101Scf02318g09016, Peinf101Scf02318g09031, Peinf101Scf02318g10003, Peinf101Scf02318g10038, Peinf101Scf02318g11021, Peinf101Scf02318g11060,
Peinf101Scf02318g11067, Peinf101Scf02318g11075, Peinf101Scf02318t03001, Peinf101Scf02326g01034, Peinf101Scf02326g01039, Peinf101Scf02326g01044, Peinf101Scf02326g02010, Peinf101Scf02326g02034, Peinf101Scf02332g00021, Peinf101Scf02332g00025, Peinf101Scf02332g01006, Peinf101Scf02332g01015, Peinf101Scf02332g02005, Peinf101Scf02332g03017, Peinf101Scf02332g03023, Peinf101Scf02332g04007, Peinf101Scf02332g04028, Peinf101Scf02335g00001, Peinf101Scf02335g02004, Peinf101Scf02339g00023, Peinf101Scf02339g01028, Peinf101Scf02339g01029, Peinf101Scf02339g01030, Peinf101Scf02339g01036, Peinf101Scf02339g02023,
Peinf101Scf02339g02024, Peinf101Scf02339g04017, Peinf101Scf02339g05008, Peinf101Scf02339g05022, Peinf101Scf02339g07011, Peinf101Scf02339g07014, Peinf101Scf02339g08015, Peinf101Scf02339g08016, Peinf101Scf02339g09019, Peinf101Scf02339g10033, Peinf101Scf02342g00021, Peinf101Scf02345g02008, Peinf101Scf02353g00015, Peinf101Scf02353g00016, Peinf101Scf02353g01034, Peinf101Scf02357g00007, Peinf101Scf02357g00017, Peinf101Scf02357g00018, Peinf101Scf02357g00024, Peinf101Scf02358g00003, Peinf101Scf02360g00021, Peinf101Scf02360g00022, Peinf101Scf02360g00023, Peinf101Scf02360g01042, Peinf101Scf02360g01059,
Peinf101Scf02361g00027, Peinf101Scf02361g00030, Peinf101Scf02361g01006, Peinf101Scf02361g01008, Peinf101Scf02361g01033, Peinf101Scf02361g01034, Peinf101Scf02361g01037, Peinf101Scf02361g01042, Peinf101Scf02361t00001, Peinf101Scf02365g00016, Peinf101Scf02365g00047, Peinf101Scf02365t00001, Peinf101Scf02365t00002, Peinf101Scf02372g00007, Peinf101Scf02373g00006, Peinf101Scf02382g00009, Peinf101Scf02382g01032, Peinf101Scf02382g01033, Peinf101Scf02382g02036, Peinf101Scf02382g02042, Peinf101Scf02382g02043, Peinf101Scf02382g03010, Peinf101Scf02382g03039, Peinf101Scf02382g03051, Peinf101Scf02382g03061,
Peinf101Scf02382g04005, Peinf101Scf02382g04013, Peinf101Scf02382g04037, Peinf101Scf02382g05024, Peinf101Scf02382g05027, Peinf101Scf02382g05039, Peinf101Scf02382g07030, Peinf101Scf02382g07034, Peinf101Scf02382g07046, Peinf101Scf02382g07050, Peinf101Scf02382g08007, Peinf101Scf02382g09002, Peinf101Scf02382g09017, Peinf101Scf02382g09019, Peinf101Scf02382g09046, Peinf101Scf02382g09059, Peinf101Scf02382g09065, Peinf101Scf02382g09079, Peinf101Scf02382g09088, Peinf101Scf02382g09089, Peinf101Scf02382g09091, Peinf101Scf02382t05002, Peinf101Scf02389g00002, Peinf101Scf02389g00012, Peinf101Scf02392g02008,
Peinf101Scf02393g02002, Peinf101Scf02395g00031, Peinf101Scf02395g01022, Peinf101Scf02395g01024, Peinf101Scf02395g02007, Peinf101Scf02395g02039, Peinf101Scf02395g02047, Peinf101Scf02395g02052, Peinf101Scf02395g03053, Peinf101Scf02409g00007, Peinf101Scf02409g00029, Peinf101Scf02410g00009, Peinf101Scf02410g00010, Peinf101Scf02415g00007, Peinf101Scf02426g00017, Peinf101Scf02426g00019, Peinf101Scf02428g00015, Peinf101Scf02428g00016, Peinf101Scf02432g00004, Peinf101Scf02432g02017, Peinf101Scf02432g02018, Peinf101Scf02433g00009, Peinf101Scf02437g00016, Peinf101Scf02444g00013, Peinf101Scf02446g00022,
Peinf101Scf02446g02021, Peinf101Scf02450g00001, Peinf101Scf02450g00010, Peinf101Scf02450g00014, Peinf101Scf02451g00023, Peinf101Scf02452g00002, Peinf101Scf02456g00012, Peinf101Scf02456g00014, Peinf101Scf02457g00018, Peinf101Scf02457g00019, Peinf101Scf02466g00001, Peinf101Scf02467g00005, Peinf101Scf02467g00011, Peinf101Scf02469g00007, Peinf101Scf02469g00030, Peinf101Scf02470g00018, Peinf101Scf02470g00026, Peinf101Scf02474g00002, Peinf101Scf02475g00014, Peinf101Scf02476g00022, Peinf101Scf02480g00010, Peinf101Scf02480g01010, Peinf101Scf02481g00001, Peinf101Scf02481g00004, Peinf101Scf02481g00023,
Peinf101Scf02481g00042, Peinf101Scf02481g00050, Peinf101Scf02481g00066, Peinf101Scf02495g00004, Peinf101Scf02496g00003, Peinf101Scf02501g01031, Peinf101Scf02501g01034, Peinf101Scf02502g00010, Peinf101Scf02502g00011, Peinf101Scf02502g01009, Peinf101Scf02502g02031, Peinf101Scf02502g03005, Peinf101Scf02502g03024, Peinf101Scf02502g03031, Peinf101Scf02502g03036, Peinf101Scf02502g04003, Peinf101Scf02507g00002, Peinf101Scf02516g01007, Peinf101Scf02518g00029, Peinf101Scf02522g00009, Peinf101Scf02522g00035, Peinf101Scf02537g00028, Peinf101Scf02543g00008, Peinf101Scf02543g01017, Peinf101Scf02544g00007,
Peinf101Scf02545g00001, Peinf101Scf02545g01019, Peinf101Scf02550g00010, Peinf101Scf02550g00012, Peinf101Scf02563g00002, Peinf101Scf02569g00019, Peinf101Scf02569g01004, Peinf101Scf02569g01006, Peinf101Scf02569g03020, Peinf101Scf02570g00006, Peinf101Scf02571g03017, Peinf101Scf02571t01002, Peinf101Scf02572g00012, Peinf101Scf02573g00022, Peinf101Scf02573g01014, Peinf101Scf02573g01017, Peinf101Scf02573g01021, Peinf101Scf02573g02020, Peinf101Scf02575g00010, Peinf101Scf02578g01014, Peinf101Scf02581g00015, Peinf101Scf02582g00020, Peinf101Scf02582g00023, Peinf101Scf02587g01018, Peinf101Scf02587g01019,
Peinf101Scf02588g00007, Peinf101Scf02591g00030, Peinf101Scf02591g00032, Peinf101Scf02591g00038, Peinf101Scf02591g00040, Peinf101Scf02593g00017, Peinf101Scf02593g00019, Peinf101Scf02593g01036, Peinf101Scf02593g01039, Peinf101Scf02593g01040, Peinf101Scf02593g01042, Peinf101Scf02593g01044, Peinf101Scf02596g00007, Peinf101Scf02596g00014, Peinf101Scf02596g00029, Peinf101Scf02596g00033, Peinf101Scf02596g00035, Peinf101Scf02602g02028, Peinf101Scf02602g02037, Peinf101Scf02602g02046, Peinf101Scf02602t01001, Peinf101Scf02612g01011, Peinf101Scf02613g00005, Peinf101Scf02613g01007, Peinf101Scf02616g00010,
Peinf101Scf02621g00014, Peinf101Scf02621g00015, Peinf101Scf02621g01031, Peinf101Scf02627g00008, Peinf101Scf02627g00015, Peinf101Scf02628g00013, Peinf101Scf02631g00003, Peinf101Scf02631g05030, Peinf101Scf02631g05035, Peinf101Scf02632g00002, Peinf101Scf02641g00023, Peinf101Scf02641g00025, Peinf101Scf02641g00031, Peinf101Scf02647g01018, Peinf101Scf02652g00009, Peinf101Scf02652g00011, Peinf101Scf02652g00073, Peinf101Scf02656g00002, Peinf101Scf02661g01011, Peinf101Scf02664g00025, Peinf101Scf02664g00029, Peinf101Scf02665g01020, Peinf101Scf02665g01036, Peinf101Scf02666g00001, Peinf101Scf02668g00001,
Peinf101Scf02668g00017, Peinf101Scf02670g00006, Peinf101Scf02670g00024, Peinf101Scf02672g00006, Peinf101Scf02678g00028, Peinf101Scf02681g00015, Peinf101Scf02683g01002, Peinf101Scf02683g01016, Peinf101Scf02683g01017, Peinf101Scf02685g00016, Peinf101Scf02685g01038, Peinf101Scf02685g01040, Peinf101Scf02685g01041, Peinf101Scf02685g02002, Peinf101Scf02685g02006, Peinf101Scf02685g03012, Peinf101Scf02685g03015, Peinf101Scf02685g03047, Peinf101Scf02686g00009, Peinf101Scf02687g00003, Peinf101Scf02687g00010, Peinf101Scf02687g00034, Peinf101Scf02687g00040, Peinf101Scf02689g01012, Peinf101Scf02689g01022,
Peinf101Scf02689g01024, Peinf101Scf02692g00011, Peinf101Scf02695g00021, Peinf101Scf02695g00026, Peinf101Scf02695g00029, Peinf101Scf02695g01003, Peinf101Scf02695g01020, Peinf101Scf02695g01023, Peinf101Scf02695g02005, Peinf101Scf02695g02053, Peinf101Scf02698g00012, Peinf101Scf02701g00007, Peinf101Scf02701g00008, Peinf101Scf02701g01018, Peinf101Scf02706g00008, Peinf101Scf02706g02015, Peinf101Scf02707g00017, Peinf101Scf02707g00022, Peinf101Scf02707g00028, Peinf101Scf02707g00029, Peinf101Scf02707g01025, Peinf101Scf02710g00015, Peinf101Scf02710g01055, Peinf101Scf02712g01014, Peinf101Scf02712g01016,
Peinf101Scf02714g01039, Peinf101Scf02714g01043, Peinf101Scf02715g00023, Peinf101Scf02715g00030, Peinf101Scf02715g00032, Peinf101Scf02715g00033, Peinf101Scf02715g00034, Peinf101Scf02717g00002, Peinf101Scf02717g00004, Peinf101Scf02717g00005, Peinf101Scf02717g00010, Peinf101Scf02720g00005, Peinf101Scf02720g00018, Peinf101Scf02720g00019, Peinf101Scf02722g00006, Peinf101Scf02722g00024, Peinf101Scf02728g00038, Peinf101Scf02728g00039, Peinf101Scf02730g00003, Peinf101Scf02730g00026, Peinf101Scf02730g00038, Peinf101Scf02738g00002, Peinf101Scf02744g00015, Peinf101Scf02745g00015, Peinf101Scf02751g00008,
Peinf101Scf02756g00010, Peinf101Scf02756g00021, Peinf101Scf02756g00030, Peinf101Scf02757g00028, Peinf101Scf02757g01008, Peinf101Scf02757g01021, Peinf101Scf02757g01027, Peinf101Scf02757g01035, Peinf101Scf02757g01041, Peinf101Scf02757g01044, Peinf101Scf02757g02014, Peinf101Scf02757g02027, Peinf101Scf02757g02037, Peinf101Scf02757g03041, Peinf101Scf02757g03064, Peinf101Scf02760g00005, Peinf101Scf02760g00025, Peinf101Scf02762g01008, Peinf101Scf02762g01017, Peinf101Scf02764g00025, Peinf101Scf02764g00027, Peinf101Scf02767g00010, Peinf101Scf02768g00004, Peinf101Scf02770g01013, Peinf101Scf02770g02005

Regulon: Peinf101Scf02543g00008 targets
